# alpha-Linolenic acid metabolism - Acinetobacter seifertii
KEGG pathway asei00592
Organism: Acinetobacter seifertii (Prokaryotes > Bacteria > other Gammaproteobacteria > Acinetobacter)
Projected from a reference pathway through KEGG orthologs, so not all of it need apply to this organism.
Class: Metabolism > Lipid metabolism

## Reactions
- 3-Oxo-OPC8-CoA => OPC6-CoA. OPC6-CoA + Acetyl-CoA <=> CoA + 3-Oxo-OPC8-CoA (R07891, EC 2.3.1.16). Catalysed by acetyl-CoA acyltransferase: fadA (I8T81_17220).
- 3-Oxo-OPC6-CoA => OPC4-CoA. OPC4-CoA + Acetyl-CoA <=> CoA + 3-Oxo-OPC6-CoA (R07895, EC 2.3.1.16). Catalysed by acetyl-CoA acyltransferase: fadA.
- 3-Oxo-OPC4-CoA => (+)-7-Isojasmonic acid CoA. (+)-7-Isojasmonic acid CoA + Acetyl-CoA <=> CoA + 3-Oxo-OPC4-CoA (R07899, EC 2.3.1.16). Catalysed by acetyl-CoA acyltransferase: fadA.
- Phosphatidylcholine => (9Z,12Z,15Z)-Octadecatrienoic acid. Phosphatidylcholine + H2O <=> 1-Acyl-sn-glycero-3-phosphocholine + (9Z,12Z,15Z)-Octadecatrienoic acid (R07859, EC 3.1.1.4). Catalysed by phospholipase A1/A2: I8T81_08150.
- Phosphatidylcholine => (9Z,12Z,15Z)-Octadecatrienoic acid. Phosphatidylcholine + H2O <=> 2-Acyl-sn-glycero-3-phosphocholine + (9Z,12Z,15Z)-Octadecatrienoic acid (R07860, EC 3.1.1.32). Catalysed by phospholipase A1/A2: I8T81_08150.
